MapMan bin: Phytohormone action > brassinosteroid > perception and signal transduction > receptor complex > co-receptor protein kinase (BAK/SERK)
Species: Lolium perenne
Database: MapMan bin assignment (PLAZA 5.0)
Identifier: 11.3.2.1.2
Parent bin: Phytohormone action > brassinosteroid > perception and signal transduction > receptor complex

Genes assigned to this bin (3):
- V3.Lp_chr2_0G21902
- V3.Lp_chr4_0G20352
- V3.Lp_chr7_0.1G6940
